Monobactam biosynthesis - Moraxella haemolytica
KEGG pathway mhac00261
Organism: Moraxella haemolytica (Prokaryotes > Bacteria > other Gammaproteobacteria > Moraxella)
Projected from a reference pathway through KEGG orthologs, so not all of it need apply to this organism.
Class: Metabolism > Biosynthesis of other secondary metabolites

## Reactions
L-Aspartate => 4-Phospho-L-aspartate. ATP + L-Aspartate <=> ADP + 4-Phospho-L-aspartate (R00480, EC 2.7.2.4). Catalysed by aspartate kinase: LU276_03705.
Pyruvate + L-Aspartate 4-semialdehyde => (2S,4S)-4-Hydroxy-2,3,4,5-tetrahydrodipicolinate. L-Aspartate 4-semialdehyde + Pyruvate <=> (2S,4S)-4-Hydroxy-2,3,4,5-tetrahydrodipicolinate + H2O (R10147, EC 4.3.3.7). Catalysed by 4-hydroxy-tetrahydrodipicolinate synthase: dapA (LU276_01975), dapA (LU276_09210).
(2S,4S)-4-Hydroxy-2,3,4,5-tetrahydrodipicolinate => 2,3,4,5-Tetrahydrodipicolinate. 2,3,4,5-Tetrahydrodipicolinate + NAD+ + H2O <=> (2S,4S)-4-Hydroxy-2,3,4,5-tetrahydrodipicolinate + NADH + H+ (R04198, EC 1.17.1.8). Catalysed by 4-hydroxy-tetrahydrodipicolinate reductase: dapB (LU276_00175).
(2S,4S)-4-Hydroxy-2,3,4,5-tetrahydrodipicolinate => 2,3,4,5-Tetrahydrodipicolinate. 2,3,4,5-Tetrahydrodipicolinate + NADP+ + H2O <=> (2S,4S)-4-Hydroxy-2,3,4,5-tetrahydrodipicolinate + NADPH + H+ (R04199, EC 1.17.1.8). Catalysed by 4-hydroxy-tetrahydrodipicolinate reductase: dapB.

## Other genes on the map
asd (LU276_05780): aspartate-semialdehyde dehydrogenase [K00133; EC 1.2.1.11]
